Heme synthesis in Flavonifractor plautii ERR1022312
Subsystem of AGORA2 Flavonifractor plautii ERR1022312, a genome-scale metabolic model of Flavonifractor plautii ERR1022312, version 2.01. It holds 5 reactions and 5 genes.

reaction | equation | compartment | EC | gene rule | PMID
CPPPGO: Coproporphyrinogen Oxidase (O2 Required) | Coproporphyrinogen III + 2 proton + O2 => 2 Carbon dioxide + 2 Water + Protoporphyrinogen IX | cytosol | 1.3.3.3 | ERR1022312.contigs.RAST.CDS.269 | -
G1SAT: glutamate-1-semialdehyde aminotransferase | L-Glutamate 1-semialdehyde <=> 5-Amino-4-oxopentanoate | cytosol | 5.4.3.8 | ERR1022312.contigs.RAST.CDS.2452 | -
PPBNGS: Porphobilinogen Synthase | 2 5-Amino-4-oxopentanoate => 2 Water + proton + Porphobilinogen | cytosol | 4.2.1.24 | ERR1022312.contigs.RAST.CDS.2453 | -
HMBS: Hydroxymethylbilane Synthase | Water + 4 Porphobilinogen => Hydroxymethylbilane + 4 Ammonium | cytosol | 2.5.1.61, 4.3.1.8 | ERR1022312.contigs.RAST.CDS.2455 | -
UPP3S: Uroporphyrinogen-Iii Synthase | Hydroxymethylbilane => Water + Uroporphyrinogen III | cytosol | 4.2.1.75 | ERR1022312.contigs.RAST.CDS.2454 | -